folate polyglutamylation II

Organism: Cucumis sativus
Source: CucumberCyc enzyme list, placed on PMN pathways by enzyme name (computationally predicted pathway/genome database)

Steps:
1. a tetrahydrofolate + n-1 H2O => 5,6,7,8-tetrahydrofolate + n-1 L-glutamate (EC 3.4.19.9; RXN-3741)
   enzyme: Folatepolyglutamate(n), encoded by Cucsa.057670, Cucsa.057690, Cucsa.057700
   follows step 2
2. a folylpolyglutamate(n) + L-glutamate + ATP => a folylpolyglutamate(n) + phosphate + ADP (EC 6.3.2.17; RXN-3742)
   enzyme: Tetrahydrofolate synthase, encoded by Cucsa.338340, Cucsa.158990

Genes (5): Cucsa.057670, Cucsa.057690, Cucsa.057700, Cucsa.338340, Cucsa.158990

Identifier: PWY-2161B-PMN
Pathway class: Folate Biosynthesis
Linked pathways: tetrahydrofolate biosynthesis II

Summary (from the reference record of this pathway):
General background: Folates represent key compounds involved in one-carbon metabolism including the biosynthesis of methionine, purines, thymidylate and panthotenate [PMID 11337394]. In general, tetrahydrofolates have a γ-linked polyglutamyl tail with up to seven residues linked to the first glutamate which are subject to ongoing synthesis and turnover [PMID 11960743]. The polyglutamyl tail has been discussed as critical pre-condition for enzyme activity; whereas in contrast to that most carriers prefer monoglutamates [PMID 11310973] About the pathway: There are two enzymes involved in this pathway, the folylpolyglutamate synthase that catalyzes the conversion of folates to polyglutamates and the γ-glutamyl hydrolase (also referred to as pteroyl-γ-glutamyl hydrolase that catalyzes the opposite reaction. Both folypolylglutamate synthase and γ-glutamyl hydrolase exist in Arabidopsis as small gene families. Three cDNA's encoded for folylpolyglutamate synthetase activity (FPGS) but did not exhibit any dihydrofolate synthetase activity (DHFS). The FPGS in generating the polyglutamylated isoforms prevent the transport of unconjugated tetrahydrofolates and process their cell-compartment-dependent biosynthesis [PMID 11752472]. The γ-glutamyl hydrolase has been shown to exist in Arabidopsis in a small family of genes that are tandemly arranged on chromosome 1. Two out of those three genes encoding for the hydrolase have been recombinant expressed and partially characterized in E. coli. They differ in terms of their cleavage pattern indicating that they may complement each other in hydrolyzing the polyglutamyl tail in vivo [PMID 15961386]. It is also interesting to notice the finding that folate deglutamylation may occur extracellularly in plants although the physiological meaning remains to be determined [PMID 8912628].
